Butanoate metabolism in Mogibacterium pumilum
Subsystem of 86332.3 (emmamglass/ProbioticsAndWomensHealth), a genome-scale metabolic model of Mogibacterium pumilum. It holds 5 reactions and 8 genes.
The model file names no subsystems; reactions are grouped by the subsystem or pathway that their identifiers have in BiGG, VMH, KEGG or MetaCyc, so a group may be only a fragment of its pathway.
Gene identifiers with a prefix, such as mdv:C5Q96_06365, appear to be sequence matches in KEGG and can belong to other species.

1. Atp:Butanoate 1-Phosphotransferase (rxn01236_c), EC 2.7.2.7
   Butyrate + ATP ⇌ Butanoylphosphate + ADP  (cytosol)
   Genes: mdv:C5Q96_06365 or mdv:C5Q96_01430 or mdv:C5Q96_01530

2. Butanoyl-Coa:Phosphate Butanoyltransferase (rxn00871_c), EC 2.3.1.19
   Phosphate + Butyryl-CoA ⇌ Butanoylphosphate + CoA  (cytosol)
   Genes: mdv:C5Q96_05805 or gbm:Gbem_3151

3. RXN-8889 (rxn25216_c), EC 2.8.3.-
   4-Hydroxybutanoate + Acetyl-CoA ⇌ 4-Hydroxybutyryl-CoA + Acetate  (cytosol)
   Genes: mdv:C5Q96_01445 or med:MELS_0437

4. rxn02527 (rxn02527_c), EC 1.1.1.-
   Butanal + NADH + H+ ⇌ n-Butanol + NAD  (cytosol)
   Genes: gtl:EP073_02575

5. ENZRXN-201-RXN (rxn19673_c), EC 1.1.1.-
   NADPH + H+ + Butanal ⇌ NADP + n-Butanol  (cytosol)
   Genes: gtl:EP073_02575

Genes: mdv:C5Q96_06365, mdv:C5Q96_01430, mdv:C5Q96_01530, mdv:C5Q96_05805, gbm:Gbem_3151, mdv:C5Q96_01445, med:MELS_0437, gtl:EP073_02575